Pathway: beta-Alanine metabolism - Galeopterus variegatus (Sunda flying lemur)
KEGG pathway gvr00410
Organism: Galeopterus variegatus (Sunda flying lemur) (Eukaryotes > Animals > Mammals > Dermoptera)
Derived from the reference map by orthology, which does not show that the pathway is active here.
Class: Metabolism > Metabolism of other amino acids

Malonate semialdehyde pathway, propanoyl-CoA => acetyl-CoA (module M00013, partly present):
1) Propanoyl-CoA <=> Propenoyl-CoA. Electron-transferring flavoprotein + Propanoyl-CoA <=> Reduced electron-transferring flavoprotein + Propenoyl-CoA (R04432, EC 1.3.8.1). Catalysed by butyryl-CoA dehydrogenase: ACADS (103587789). Alternatively: Propanoyl-CoA + Oxygen <=> Propenoyl-CoA + Hydrogen peroxide (R12356, EC 1.3.3.6). Catalysed by acyl-CoA oxidase: ACOX1 (103585191), ACOX3 (103595262).
2) Propenoyl-CoA <=> 3-Hydroxypropionyl-CoA. 3-Hydroxypropionyl-CoA <=> Propenoyl-CoA + H2O (R03045, EC 4.2.1.17). Catalysed by enoyl-CoA hydratase: ECHS1 (103606761); enoyl-CoA hydratase / 3-hydroxyacyl-CoA dehydrogenase / 3,2-trans-enoyl-CoA isomerase: EHHADH (103591460); enoyl-CoA hydratase / long-chain 3-hydroxyacyl-CoA dehydrogenase: HADHA (103597542).
3) 3-Hydroxypropionyl-CoA <=> 3-Hydroxypropanoate. 3-Hydroxypropanoate + CoA <=> 3-Hydroxypropionyl-CoA + H2O (R03158, EC 3.1.2.4). Catalysed by 3-hydroxyisobutyryl-CoA hydrolase: HIBCH (103597095).
4) 3-Hydroxypropanoate <=> 3-Oxopropanoate. Reaction R01608. No gene is listed for this step.
5) 3-Oxopropanoate => Acetyl-CoA. 3-Oxopropanoate + CoA + NAD+ <=> Acetyl-CoA + CO2 + NADH + H+ (R00705, EC 1.2.1.18, 1.2.1.27). Catalysed by malonate-semialdehyde dehydrogenase (acetylating) / methylmalonate-semialdehyde dehydrogenase: ALDH6A1 (103586286). Alternatively: 3-Oxopropanoate + CoA + NADP+ <=> Acetyl-CoA + CO2 + NADPH + H+ (R00706, EC 1.2.1.18). Catalysed by malonate-semialdehyde dehydrogenase (acetylating) / methylmalonate-semialdehyde dehydrogenase: ALDH6A1.

Further reactions:
* beta-Alanine <=> 3-Oxopropanoate. beta-Alanine + 2-Oxoglutarate <=> 3-Oxopropanoate + L-Glutamate (R00908, EC 2.6.1.19). Catalysed by 4-aminobutyrate aminotransferase / (S)-3-amino-2-methylpropionate transaminase: ABAT (103583919).
* beta-Alanine <=> beta-Alanyl-L-lysine. ATP + L-Lysine + beta-Alanine <=> ADP + Orthophosphate + beta-Alanyl-L-lysine (R00910, EC 6.3.2.11). Catalysed by carnosine synthase: CARNS1 (103589997).
* beta-Alanine => beta-Alanyl-L-arginine. ATP + L-Arginine + beta-Alanine <=> ADP + Orthophosphate + beta-Alanyl-L-arginine (R00912, EC 6.3.2.11). Catalysed by carnosine synthase: CARNS1.
* beta-Alanine => Carnosine. ATP + L-Histidine + beta-Alanine <=> ADP + Orthophosphate + Carnosine (R01164, EC 6.3.2.11). Catalysed by carnosine synthase: CARNS1.
* Carnosine => beta-Alanine + L-Histidine. Carnosine + H2O <=> beta-Alanine + L-Histidine (R01166, EC 3.4.13.18, 3.4.13.20). Catalysed by beta-Ala-His dipeptidase: CNDP1 (103601403); cytosolic nonspecific dipeptidase: CNDP2 (103601401).
* beta-Alanine => beta-Alanyl-N(pi)-methyl-L-histidine. ATP + N(pi)-Methyl-L-histidine + beta-Alanine <=> ADP + Orthophosphate + beta-Alanyl-N(pi)-methyl-L-histidine (R03286, EC 6.3.2.11). Catalysed by carnosine synthase: CARNS1.
* beta-Alanyl-N(pi)-methyl-L-histidine => beta-Alanine. beta-Alanyl-N(pi)-methyl-L-histidine + H2O <=> beta-Alanine + N(pi)-Methyl-L-histidine (R03288, EC 3.4.13.20). Catalysed by beta-Ala-His dipeptidase: CNDP1.
* L-Aspartate => beta-Alanine. L-Aspartate <=> beta-Alanine + CO2 (R00489, EC 4.1.1.11, 4.1.1.15). Catalysed by glutamate decarboxylase: GAD2 (103596724); sulfinoalanine decarboxylase / aspartate 1-decarboxylase: GADL1 (103591906), CSAD (103592223).
* Malonyl-CoA => Acetyl-CoA. Malonyl-CoA <=> Acetyl-CoA + CO2 (R00233, EC 4.1.1.9). Catalysed by malonyl-CoA decarboxylase: MLYCD (103584374).
* 5,6-Dihydrouracil <=> 3-Ureidopropionate. 5,6-Dihydrouracil + H2O <=> 3-Ureidopropionate (R02269, EC 3.5.2.2). Catalysed by dihydropyrimidinase: DPYS (103594097).
* 3-Ureidopropionate <=> beta-Alanine. 3-Ureidopropionate + H2O <=> beta-Alanine + CO2 + Ammonia (R00905, EC 3.5.1.6). Catalysed by beta-ureidopropionase: UPB1 (103591931).
* Spermine => Spermidine + 3-Aminopropanal. Spermine + Oxygen + H2O <=> Spermidine + 3-Aminopropanal + Hydrogen peroxide (R09076, EC 1.5.3.16). Catalysed by spermine oxidase: SMOX (103605181).
* 3-Aminopropanal => beta-Alanine. 3-Aminopropanal + NAD+ + H2O <=> beta-Alanine + NADH + H+ (R00904, EC 1.2.1.3, 1.2.1.5). Catalysed by aldehyde dehydrogenase (NAD+): ALDH2 (103590471), ALDH16A1 (103592619), ALDH1B1 (103600124); aldehyde dehydrogenase (NAD(P)+): ALDH3B1 (103597993), 103598000; aldehyde dehydrogenase family 9 member A1: ALDH9A1 (103595312); aldehyde dehydrogenase family 7 member A1: ALDH7A1 (103610101).
* 4-Aminobutyraldehyde => 4-Aminobutanoate. 4-Aminobutyraldehyde + NAD+ + H2O <=> 4-Aminobutanoate + NADH + H+ (R02549, EC 1.2.1.3). Catalysed by aldehyde dehydrogenase (NAD+): ALDH2, ALDH16A1, ALDH1B1; aldehyde dehydrogenase family 9 member A1: ALDH9A1; aldehyde dehydrogenase family 7 member A1: ALDH7A1.
* 1,3-Diaminopropane => 3-Aminopropanal. 1,3-Diaminopropane + Oxygen + H2O <=> 3-Aminopropanal + Ammonia + Hydrogen peroxide (R03139, EC 1.4.3.21). Catalysed by primary-amine oxidase: AOC2 (103589857), 103589858.

Compounds on the reference map, across all species:
Acetyl-CoA; L-Aspartate; Malonyl-CoA; beta-Alanine; Propanoyl-CoA; Uracil; L-Histidine; 3-Oxopropanoate; Spermidine; 4-Aminobutanoate; Malonate; Carnosine; 5,6-Dihydrouracil; 4-Aminobutyraldehyde; Spermine; Propynoate; Pantothenate; Propenoyl-CoA; 1,3-Diaminopropane; 3-Hydroxypropanoate; N-Acetyl-beta-alanine; beta-Alanyl-N(pi)-methyl-L-histidine; beta-Alanyl-CoA; 3-Ureidopropionate; D-4'-Phosphopantothenate; Quinolinate; beta-Alanyl-L-arginine; beta-Alanyl-L-lysine; 3-Aminopropanal; 3-Hydroxypropionyl-CoA; beta-Nitropropanoate; 3-Aminopropiononitrile

Related pathways:
* Fatty acid biosynthesis; Pyrimidine metabolism; Alanine, aspartate and glutamate metabolism; Arginine and proline metabolism; Propanoate metabolism; Pantothenate and CoA biosynthesis
